# Steroid hormone biosynthesis - Hirundo rustica (Barn swallow)
KEGG pathway hrt00140
Organism: Hirundo rustica (Barn swallow) (Eukaryotes > Animals > Birds > Passeriformes)
Derived from the reference map by orthology, which does not show that the pathway is active here.
Class: Metabolism > Lipid metabolism

C19/C18-Steroid hormone biosynthesis, pregnenolone => androstenedione => estrone (module M00110, complete in this genome)
Step 1: Pregnenolone => 17alpha-Hydroxypregnenolone. Pregnenolone + [Reduced NADPH---hemoprotein reductase] + Oxygen <=> 17alpha-Hydroxypregnenolone + [Oxidized NADPH---hemoprotein reductase] + H2O (R03783, EC 1.14.14.19). Catalysed by steroid 17alpha-monooxygenase / 17alpha-hydroxyprogesterone deacetylase: 120755804.
Step 2: 17alpha-Hydroxypregnenolone => Dehydroepiandrosterone. 17alpha-Hydroxypregnenolone + [Reduced NADPH---hemoprotein reductase] + Oxygen <=> Dehydroepiandrosterone + Acetate + [Oxidized NADPH---hemoprotein reductase] + H2O (R08517, EC 1.14.14.32). Catalysed by steroid 17alpha-monooxygenase / 17alpha-hydroxyprogesterone deacetylase: 120755804.
Step 3: Dehydroepiandrosterone => Androstenedione. Dehydroepiandrosterone + NAD+ <=> Androstenedione + NADH + H+ (R01837, EC 1.1.1.145, 5.3.3.1). Catalysed by 3beta-hydroxy-Delta5-steroid dehydrogenase / steroid Delta-isomerase: 120749079.
Step 4: Androstenedione => 19-Hydroxyandrost-4-ene-3,17-dione. Androstenedione + [Reduced NADPH---hemoprotein reductase] + Oxygen <=> 19-Hydroxyandrost-4-ene-3,17-dione + [Oxidized NADPH---hemoprotein reductase] + H2O (R01840, EC 1.14.14.14). Catalysed by aromatase: 120758590.
Step 5: 19-Hydroxyandrost-4-ene-3,17-dione => 19-Oxoandrost-4-ene-3,17-dione. 19-Hydroxyandrost-4-ene-3,17-dione + [Reduced NADPH---hemoprotein reductase] + Oxygen <=> 19-Oxoandrost-4-ene-3,17-dione + [Oxidized NADPH---hemoprotein reductase] + 2 H2O (R04759, EC 1.14.14.14). Catalysed by aromatase: 120758590.
Step 6: 19-Oxoandrost-4-ene-3,17-dione => Estrone. 19-Oxoandrost-4-ene-3,17-dione + Oxygen + [Reduced NADPH---hemoprotein reductase] <=> Estrone + Formate + [Oxidized NADPH---hemoprotein reductase] + H2O (R02351, EC 1.14.14.14). Catalysed by aromatase: 120758590.

C19-Steroid hormone biosynthesis, pregnenolone => testosterone => dihydrotestosterone (module M00976, complete in this genome)
Step 1: Pregnenolone => 17alpha-Hydroxypregnenolone. Reaction R03783 (120755804), as in step 1 of module M00110.
Step 2: 17alpha-Hydroxypregnenolone => Dehydroepiandrosterone. Reaction R08517 (120755804), as in step 2 of module M00110.
Step 3: Dehydroepiandrosterone => Androstenedione. Reaction R01837 (120749079), as in step 3 of module M00110.
Step 4: Androstenedione <=> Testosterone. Testosterone + NAD+ <=> Androstenedione + NADH + H+ (R01836, EC 1.1.1.239). Catalysed by 17beta-estradiol 17-dehydrogenase / 3alpha(17beta)-hydroxysteroid dehydrogenase (NAD+): HSD17B2 (120757739).
Step 5: Testosterone => Dihydrotestosterone. Dihydrotestosterone + NADP+ <=> Testosterone + NADPH + H+ (R02497, EC 1.3.1.22). Catalysed by 3-oxo-5-alpha-steroid 4-dehydrogenase 1: SRD5A1 (120754411); 3-oxo-5-alpha-steroid 4-dehydrogenase 2: SRD5A2 (120750784); 3-oxo-5-alpha-steroid 4-dehydrogenase 3 / polyprenol reductase: SRD5A3 (120753061).

C19-Steroid hormone biosynthesis (androgen backdoor pathway), pregnenolone => androsterone => dihydrotestosterone (module M00977, partly present)
Step 1: Pregnenolone => 17alpha-Hydroxypregnenolone. Reaction R03783 (120755804), as in step 1 of module M00110.
Step 2: 17alpha-Hydroxypregnenolone <=> 17alpha-Hydroxyprogesterone. 17alpha-Hydroxypregnenolone + NAD+ <=> 17alpha-Hydroxyprogesterone + NADH + H+ (R03327, EC 1.1.1.145, 5.3.3.1). Catalysed by 3beta-hydroxy-Delta5-steroid dehydrogenase / steroid Delta-isomerase: 120749079.
Step 3: 17alpha-Hydroxyprogesterone => 5alpha-Pregnan-17alpha-ol-3,20-dione. 5alpha-Pregnan-17alpha-ol-3,20-dione + NADP+ <=> 17alpha-Hydroxyprogesterone + NADPH + H+ (R13215, EC 1.3.1.22). Catalysed by 3-oxo-5-alpha-steroid 4-dehydrogenase 1: SRD5A1.
Step 4: 5alpha-Pregnan-17alpha-ol-3,20-dione => 5alpha-Pregnane-3alpha,17alpha-diol-20-one. Reaction R13216 or R13217. No gene is listed for this step.
Step 5: 5alpha-Pregnane-3alpha,17alpha-diol-20-one => Androsterone. 5alpha-Pregnane-3alpha,17alpha-diol-20-one + [Reduced NADPH---hemoprotein reductase] + Oxygen <=> Androsterone + Acetate + [Oxidized NADPH---hemoprotein reductase] + H2O (R13218, EC 1.14.14.32). Catalysed by steroid 17alpha-monooxygenase / 17alpha-hydroxyprogesterone deacetylase: 120755804.
Step 6: Androsterone => Androstan-3alpha,17beta-diol. Reaction R13039 or R13219. No gene is listed for this step.
Step 7: Androstan-3alpha,17beta-diol <=> Dihydrotestosterone. Androstan-3alpha,17beta-diol + NAD+ <=> Dihydrotestosterone + NADH + H+ (R04330, EC 1.1.1.-). Catalysed by 11-cis-retinol dehydrogenase / 3alpha-hydroxysteroid dehydrogenase: RDH5 (120764511).

C21-Steroid hormone biosynthesis, progesterone => cortisol/cortisone (module M00109, partly present)
Step 1: Progesterone => 17alpha-Hydroxyprogesterone. Progesterone + [Reduced NADPH---hemoprotein reductase] + Oxygen <=> 17alpha-Hydroxyprogesterone + [Oxidized NADPH---hemoprotein reductase] + H2O (R02211, EC 1.14.14.19). Catalysed by steroid 17alpha-monooxygenase / 17alpha-hydroxyprogesterone deacetylase: 120755804.
Step 2: 17alpha-Hydroxyprogesterone => 11-Deoxycortisol. 17alpha-Hydroxyprogesterone + [Reduced NADPH---hemoprotein reductase] + Oxygen <=> 11-Deoxycortisol + [Oxidized NADPH---hemoprotein reductase] + H2O (R03326, EC 1.14.14.16). Catalysed by steroid 21-monooxygenase: 120764093.
Step 3: 11-Deoxycortisol => Cortisol. Reaction R02843. No gene is listed for this step.
Step 4: Cortisol => Cortisone. Cortisol + NAD+ <=> Cortisone + NADH + H+ (R02834, EC 1.1.1.-). Catalysed by corticosteroid 11-beta-dehydrogenase isozyme 2: HSD11B2 (120757922). Alternatively: Cortisol + NADP+ <=> Cortisone + NADPH + H+ (R02836, EC 1.1.1.146). Catalysed by corticosteroid 11-beta-dehydrogenase isozyme 1: 120762848, 120762855, 120763414.

Further reactions
* Pregnenolone <=> Progesterone. Pregnenolone + NAD+ <=> Progesterone + NADH + H+ (R02216, EC 1.1.1.145, 5.3.3.1). Catalysed by 3beta-hydroxy-Delta5-steroid dehydrogenase / steroid Delta-isomerase: 120749079.
* Progesterone => 11-Deoxycorticosterone. Progesterone + [Reduced NADPH---hemoprotein reductase] + Oxygen <=> 11-Deoxycorticosterone + [Oxidized NADPH---hemoprotein reductase] + H2O (R02213, EC 1.14.14.16). Catalysed by steroid 21-monooxygenase: 120764093.
* Pregnenolone => 21-Hydroxypregnenolone. Pregnenolone + [Reduced NADPH---hemoprotein reductase] + Oxygen <=> 21-Hydroxypregnenolone + [Oxidized NADPH---hemoprotein reductase] + H2O (R03784, EC 1.14.14.16). Catalysed by steroid 21-monooxygenase: 120764093.
* 21-Hydroxypregnenolone => 11-Deoxycorticosterone. 21-Hydroxypregnenolone + NAD+ <=> 11-Deoxycorticosterone + NADH + H+ (R04163, EC 1.1.1.145, 5.3.3.1). Catalysed by 3beta-hydroxy-Delta5-steroid dehydrogenase / steroid Delta-isomerase: 120749079.
* 11-Deoxycorticosterone => 5alpha-Dihydrodeoxycorticosterone. 11-Deoxycorticosterone + NADPH + H+ <=> 5alpha-Dihydrodeoxycorticosterone + NADP+ (R08954, EC 1.3.1.22). Catalysed by 3-oxo-5-alpha-steroid 4-dehydrogenase 1: SRD5A1; 3-oxo-5-alpha-steroid 4-dehydrogenase 2: SRD5A2; 3-oxo-5-alpha-steroid 4-dehydrogenase 3 / polyprenol reductase: SRD5A3.
* Pregnenolone => 3beta-Hydroxypregn-5-en-20-one sulfate. Pregnenolone + Sulfate <=> 3beta-Hydroxypregn-5-en-20-one sulfate + H2O (R08942, EC 3.1.6.2). Catalysed by steryl-sulfatase: STS (120749228).
* Pregnenolone => 7alpha-Hydroxypregnenolone. Pregnenolone + NADPH + H+ + Oxygen <=> 7alpha-Hydroxypregnenolone + NADP+ + H2O (R08943, EC 1.14.14.29). Catalysed by 25/26-hydroxycholesterol 7alpha-hydroxylase: 120759998.
* 17alpha-Hydroxypregnenolone => 17alpha,21-Dihydroxypregnenolone. 17alpha-Hydroxypregnenolone + [Reduced NADPH---hemoprotein reductase] + Oxygen <=> 17alpha,21-Dihydroxypregnenolone + [Oxidized NADPH---hemoprotein reductase] + H2O (R04675, EC 1.14.14.16). Catalysed by steroid 21-monooxygenase: 120764093.
* 17alpha,21-Dihydroxypregnenolone => 11-Deoxycortisol. 11-Deoxycortisol + H+ + NADH <=> 17alpha,21-Dihydroxypregnenolone + NAD+ (R04849, EC 1.1.1.145, 5.3.3.1). Catalysed by 3beta-hydroxy-Delta5-steroid dehydrogenase / steroid Delta-isomerase: 120749079.
* 11beta,17alpha,21-Trihydroxypregnenolone => Cortisol. Cortisol + H+ + NADH <=> 11beta,17alpha,21-Trihydroxypregnenolone + NAD+ (R02840, EC 1.1.1.145, 5.3.3.1). Catalysed by 3beta-hydroxy-Delta5-steroid dehydrogenase / steroid Delta-isomerase: 120749079.
* Cortisol => Dihydrocortisol. Dihydrocortisol + NADP+ <=> Cortisol + NADPH + H+ (R02841, EC 1.3.1.3). Catalysed by 3-oxo-5-beta-steroid 4-dehydrogenase: AKR1D1 (120752190).
* 11beta-Hydroxyandrost-4-ene-3,17-dione => Adrenosterone. 11beta-Hydroxyandrost-4-ene-3,17-dione + NADP+ <=> Adrenosterone + NADPH + H+ (R04758, EC 1.1.1.146). Catalysed by corticosteroid 11-beta-dehydrogenase isozyme 1: 120762848, 120762855, 120763414.
* 11beta-Hydroxyandrost-4-ene-3,17-dione => 11beta,17beta-Dihydroxy-4-androsten-3-one. 11beta,17beta-Dihydroxy-4-androsten-3-one + NAD+ <=> 11beta-Hydroxyandrost-4-ene-3,17-dione + NADH + H+ (R08945, EC 1.1.1.62). Catalysed by 17beta-estradiol 17-dehydrogenase: HSD17B1 (120763932); 17beta-estradiol 17-dehydrogenase / very-long-chain 3-oxoacyl-CoA reductase: HSD17B12 (120754401); 17beta-estradiol 17-dehydrogenase / 3alpha(17beta)-hydroxysteroid dehydrogenase (NAD+): HSD17B2; 17beta-estradiol 17-dehydrogenase / 3beta-hydroxysteroid 3-dehydrogenase: HSD17B7 (120756417).
* 11beta-Hydroxyandrost-4-ene-3,17-dione => 11beta,17beta-Dihydroxy-4-androsten-3-one. 11beta,17beta-Dihydroxy-4-androsten-3-one + NADP+ <=> 11beta-Hydroxyandrost-4-ene-3,17-dione + NADPH + H+ (R08980, EC 1.1.1.62). Catalysed by 17beta-estradiol 17-dehydrogenase: HSD17B1; 17beta-estradiol 17-dehydrogenase / very-long-chain 3-oxoacyl-CoA reductase: HSD17B12; 17beta-estradiol 17-dehydrogenase / 3alpha(17beta)-hydroxysteroid dehydrogenase (NAD+): HSD17B2; 17beta-estradiol 17-dehydrogenase / 3beta-hydroxysteroid 3-dehydrogenase: HSD17B7.
* 21-Deoxycortisol => Cortisol. 21-Deoxycortisol + [Reduced NADPH---hemoprotein reductase] + Oxygen <=> Cortisol + [Oxidized NADPH---hemoprotein reductase] + H2O (R02838, EC 1.14.14.16). Catalysed by steroid 21-monooxygenase: 120764093.
* 21-Deoxycortisol => 11beta-Hydroxyandrost-4-ene-3,17-dione. 21-Deoxycortisol + [Reduced NADPH---hemoprotein reductase] + Oxygen <=> 11beta-Hydroxyandrost-4-ene-3,17-dione + Acetate + [Oxidized NADPH---hemoprotein reductase] + H2O (R13460, EC 1.14.14.32). Catalysed by steroid 17alpha-monooxygenase / 17alpha-hydroxyprogesterone deacetylase: 120755804.
* 17alpha-Hydroxyprogesterone => Androstenedione. 17alpha-Hydroxyprogesterone + [Reduced NADPH---hemoprotein reductase] + Oxygen <=> Androstenedione + Acetate + [Oxidized NADPH---hemoprotein reductase] + H2O (R08518, EC 1.14.14.32). Catalysed by steroid 17alpha-monooxygenase / 17alpha-hydroxyprogesterone deacetylase: 120755804.
* Androstenedione => 5beta-Androstane-3,17-dione. 5beta-Androstane-3,17-dione + NADP+ <=> H+ + NADPH + Androstenedione (R01835, EC 1.3.1.3). Catalysed by 3-oxo-5-beta-steroid 4-dehydrogenase: AKR1D1.
* Etiocholanolone => Etiocholan-3alpha-ol-17-one 3-glucuronide. Etiocholanolone + UDP-glucuronate <=> Etiocholan-3alpha-ol-17-one 3-glucuronide + UDP (R04352, EC 2.4.1.17). Catalysed by glucuronosyltransferase: 120753570, 120754854, 120754938, 120755014.
* Androstenedione => 5alpha-Androstane-3,17-dione. 5alpha-Androstane-3,17-dione + NADP+ <=> Androstenedione + NADPH + H+ (R10242, EC 1.3.1.22). Catalysed by 3-oxo-5-alpha-steroid 4-dehydrogenase 1: SRD5A1; 3-oxo-5-alpha-steroid 4-dehydrogenase 2: SRD5A2; 3-oxo-5-alpha-steroid 4-dehydrogenase 3 / polyprenol reductase: SRD5A3.
* 5alpha-Androstane-3,17-dione => Androsterone. Androsterone + NAD+ <=> 5alpha-Androstane-3,17-dione + NADH + H+ (R02476, EC 1.1.1.-). Catalysed by 11-cis-retinol dehydrogenase / 3alpha-hydroxysteroid dehydrogenase: RDH5.
* Androsterone => Androsterone glucuronide. Androsterone + UDP-glucuronate <=> Androsterone glucuronide + UDP (R02478, EC 2.4.1.17). Catalysed by glucuronosyltransferase: 120753570, 120754854, 120754938, 120755014.
* Cholesterol => Cholesterol sulfate. Cholesterol + Sulfate <=> Cholesterol sulfate + H2O (R08941, EC 3.1.6.2). Catalysed by steryl-sulfatase: STS.
* 20alpha-Hydroxycholesterol => 17alpha,20alpha-Dihydroxycholesterol. 20alpha-Hydroxycholesterol + [Reduced NADPH---hemoprotein reductase] + Oxygen <=> 17alpha,20alpha-Dihydroxycholesterol + [Oxidized NADPH---hemoprotein reductase] + H2O (R04853, EC 1.14.14.19). Catalysed by steroid 17alpha-monooxygenase / 17alpha-hydroxyprogesterone deacetylase: 120755804.
* Progesterone => 5alpha-Pregnane-3,20-dione. 5alpha-Pregnane-3,20-dione + NADP+ <=> Progesterone + NADPH + H+ (R02208, EC 1.3.1.22). Catalysed by 3-oxo-5-alpha-steroid 4-dehydrogenase 1: SRD5A1; 3-oxo-5-alpha-steroid 4-dehydrogenase 2: SRD5A2; 3-oxo-5-alpha-steroid 4-dehydrogenase 3 / polyprenol reductase: SRD5A3.
* Allopregnanolone => 5alpha-Pregnane-3alpha,17alpha-diol-20-one. Allopregnanolone + [Reduced NADPH---hemoprotein reductase] + Oxygen <=> 5alpha-Pregnane-3alpha,17alpha-diol-20-one + [Oxidized NADPH---hemoprotein reductase] + H2O (R13213, EC 1.14.14.19). Catalysed by steroid 17alpha-monooxygenase / 17alpha-hydroxyprogesterone deacetylase: 120755804.
* 5alpha-Pregnane-3,20-dione => 5alpha-Pregnan-17alpha-ol-3,20-dione. 5alpha-Pregnane-3,20-dione + [Reduced NADPH---hemoprotein reductase] + Oxygen <=> 5alpha-Pregnan-17alpha-ol-3,20-dione + [Oxidized NADPH---hemoprotein reductase] + H2O (R13212, EC 1.14.14.19). Catalysed by steroid 17alpha-monooxygenase / 17alpha-hydroxyprogesterone deacetylase: 120755804.
* Progesterone <=> 5beta-Pregnane-3,20-dione. 5beta-Pregnane-3,20-dione + Acceptor <=> Progesterone + Reduced acceptor (R02215, EC 1.3.99.6). Catalysed by 3-oxo-5-beta-steroid 4-dehydrogenase: AKR1D1.
* 11beta-Hydroxyprogesterone => Corticosterone. 11beta-Hydroxyprogesterone + [Reduced NADPH---hemoprotein reductase] + Oxygen <=> Corticosterone + [Oxidized NADPH---hemoprotein reductase] + H2O (R03849, EC 1.14.14.16). Catalysed by steroid 21-monooxygenase: 120764093.
* Corticosterone => 11-Dehydrocorticosterone. Corticosterone + NAD+ <=> 11-Dehydrocorticosterone + NADH + H+ (R03847, EC 1.1.1.-). Catalysed by corticosteroid 11-beta-dehydrogenase isozyme 2: HSD11B2.
* Corticosterone => 11-Dehydrocorticosterone. Corticosterone + NADP+ <=> 11-Dehydrocorticosterone + NADPH + H+ (R03848, EC 1.1.1.146). Catalysed by corticosteroid 11-beta-dehydrogenase isozyme 1: 120762848, 120762855, 120763414.
* 11beta-Hydroxyprogesterone => 21-Deoxycortisol. 21-Deoxycortisol + [Oxidized NADPH---hemoprotein reductase] + H2O <=> 11beta-Hydroxyprogesterone + [Reduced NADPH---hemoprotein reductase] + Oxygen (R04852, EC 1.14.14.19). Catalysed by steroid 17alpha-monooxygenase / 17alpha-hydroxyprogesterone deacetylase: 120755804.
* Progesterone => 5beta-Pregnane-3,20-dione. Progesterone + NADPH + H+ <=> 5beta-Pregnane-3,20-dione + NADP+ (R02219, EC 1.3.1.3). Catalysed by 3-oxo-5-beta-steroid 4-dehydrogenase: AKR1D1.
* Dehydroepiandrosterone sulfate => Dehydroepiandrosterone. Dehydroepiandrosterone sulfate + H2O <=> Dehydroepiandrosterone + Sulfate (R03404, EC 3.1.6.2). Catalysed by steryl-sulfatase: STS.
* Androstenediol => Testosterone. Testosterone + H+ + NADH <=> Androstenediol + NAD+ (R02499, EC 1.1.1.145, 5.3.3.1). Catalysed by 3beta-hydroxy-Delta5-steroid dehydrogenase / steroid Delta-isomerase: 120749079.
* Testosterone => 5beta-Dihydrotestosterone. 5beta-Dihydrotestosterone + NADP+ <=> Testosterone + NADPH + H+ (R02498, EC 1.3.1.3). Catalysed by 3-oxo-5-beta-steroid 4-dehydrogenase: AKR1D1.
* Testosterone => 19-Hydroxytestosterone. Testosterone + [Reduced NADPH---hemoprotein reductase] + Oxygen <=> 19-Hydroxytestosterone + [Oxidized NADPH---hemoprotein reductase] + H2O (R02501, EC 1.14.14.14). Catalysed by aromatase: 120758590.
* 19-Hydroxytestosterone => 19-Oxotestosterone. 19-Hydroxytestosterone + [Reduced NADPH---hemoprotein reductase] + Oxygen <=> 19-Oxotestosterone + [Oxidized NADPH---hemoprotein reductase] + 2 H2O (R04761, EC 1.14.14.14). Catalysed by aromatase: 120758590.
* 19-Oxotestosterone => Estradiol-17beta. 19-Oxotestosterone + Oxygen + [Reduced NADPH---hemoprotein reductase] <=> Estradiol-17beta + Formate + [Oxidized NADPH---hemoprotein reductase] + H2O (R03087, EC 1.14.14.14). Catalysed by aromatase: 120758590.
* Estradiol-17beta <=> Estrone. Estradiol-17beta + NAD+ <=> Estrone + NADH + H+ (R02352, EC 1.1.1.62). Catalysed by 17beta-estradiol 17-dehydrogenase: HSD17B1; 17beta-estradiol 17-dehydrogenase / very-long-chain 3-oxoacyl-CoA reductase: HSD17B12; 17beta-estradiol 17-dehydrogenase / 3alpha(17beta)-hydroxysteroid dehydrogenase (NAD+): HSD17B2; 17beta-estradiol 17-dehydrogenase / 3beta-hydroxysteroid 3-dehydrogenase: HSD17B7.
* 2-Hydroxyestrone => 2-Methoxyestrone. 2-Hydroxyestrone + S-Adenosyl-L-methionine <=> 2-Methoxyestrone + S-Adenosyl-L-homocysteine (R04762, EC 2.1.1.6). Catalysed by catechol O-methyltransferase: 120747909, COMT (120760374).
* 2-Methoxyestrone => 2-Methoxyestrone 3-glucuronide. 2-Methoxyestrone + UDP-glucuronate <=> 2-Methoxyestrone 3-glucuronide + UDP (R04353, EC 2.4.1.17). Catalysed by glucuronosyltransferase: 120753570, 120754854, 120754938, 120755014.
* Estrone => Estrone glucuronide. Estrone + UDP-glucuronate <=> Estrone glucuronide + UDP (R02358, EC 2.4.1.17). Catalysed by glucuronosyltransferase: 120753570, 120754854, 120754938, 120755014.
* Estradiol-17beta <=> Estrone. Estradiol-17beta + NADP+ <=> Estrone + NADPH + H+ (R02353, EC 1.1.1.62). Catalysed by 17beta-estradiol 17-dehydrogenase: HSD17B1; 17beta-estradiol 17-dehydrogenase / very-long-chain 3-oxoacyl-CoA reductase: HSD17B12; 17beta-estradiol 17-dehydrogenase / 3alpha(17beta)-hydroxysteroid dehydrogenase (NAD+): HSD17B2; 17beta-estradiol 17-dehydrogenase / 3beta-hydroxysteroid 3-dehydrogenase: HSD17B7.
* Estradiol-17beta => 2-Hydroxyestradiol. Estradiol-17beta + H+ + Oxygen + NADH <=> 2-Hydroxyestradiol + NAD+ + H2O (R03088, EC 1.14.14.1). Catalysed by cytochrome P450 family 1 subfamily B1: 120749971.
* 2-Hydroxyestradiol => 2-Methoxy-17beta-estradiol. 2-Hydroxyestradiol + S-Adenosyl-L-methionine <=> 2-Methoxy-17beta-estradiol + S-Adenosyl-L-homocysteine (R04764, EC 2.1.1.6). Catalysed by catechol O-methyltransferase: 120747909, COMT.
* 2-Methoxy-17beta-estradiol => 2-Methoxy-estradiol-17beta 3-glucuronide. 2-Methoxy-17beta-estradiol + UDP-glucuronate <=> 2-Methoxy-estradiol-17beta 3-glucuronide + UDP (R04354, EC 2.4.1.17). Catalysed by glucuronosyltransferase: 120753570, 120754854, 120754938, 120755014.
* Estriol <=> 16alpha-Hydroxyestrone. Estriol + NAD+ <=> 16alpha-Hydroxyestrone + NADH + H+ (R04681, EC 1.1.1.62). Catalysed by 17beta-estradiol 17-dehydrogenase: HSD17B1; 17beta-estradiol 17-dehydrogenase / very-long-chain 3-oxoacyl-CoA reductase: HSD17B12; 17beta-estradiol 17-dehydrogenase / 3alpha(17beta)-hydroxysteroid dehydrogenase (NAD+): HSD17B2; 17beta-estradiol 17-dehydrogenase / 3beta-hydroxysteroid 3-dehydrogenase: HSD17B7.
* Estriol <=> 16alpha-Hydroxyestrone. Estriol + NADP+ <=> 16alpha-Hydroxyestrone + NADPH + H+ (R04682, EC 1.1.1.62). Catalysed by 17beta-estradiol 17-dehydrogenase: HSD17B1; 17beta-estradiol 17-dehydrogenase / very-long-chain 3-oxoacyl-CoA reductase: HSD17B12; 17beta-estradiol 17-dehydrogenase / 3alpha(17beta)-hydroxysteroid dehydrogenase (NAD+): HSD17B2; 17beta-estradiol 17-dehydrogenase / 3beta-hydroxysteroid 3-dehydrogenase: HSD17B7.
* Estriol => 16-Glucuronide-estriol. UDP-glucuronate + Estriol <=> UDP + 16-Glucuronide-estriol (R04683, EC 2.4.1.17). Catalysed by glucuronosyltransferase: 120753570, 120754854, 120754938, 120755014.
* Estradiol-17beta => 2-Hydroxyestradiol. Estradiol-17beta + H+ + Oxygen + NADPH <=> 2-Hydroxyestradiol + NADP+ + H2O (R03090, EC 1.14.14.1). Catalysed by cytochrome P450 family 1 subfamily B1: 120749971.
* Estradiol-17beta => Estradiol-17beta 3-glucuronide. Estradiol-17beta + UDP-glucuronate <=> Estradiol-17beta 3-glucuronide + UDP (R03091, EC 2.4.1.17). Catalysed by glucuronosyltransferase: 120753570, 120754854, 120754938, 120755014.
* Testosterone => Testosterone glucuronide. Testosterone + UDP-glucuronate <=> Testosterone glucuronide + UDP (R02502, EC 2.4.1.17). Catalysed by glucuronosyltransferase: 120753570, 120754854, 120754938, 120755014.
* Dehydroepiandrosterone <=> 16alpha-Hydroxydehydroepiandrosterone. Dehydroepiandrosterone + H+ + Oxygen + NADPH <=> 16alpha-Hydroxydehydroepiandrosterone + NADP+ + H2O (R03408, EC 1.14.14.1). Catalysed by cytochrome P450 family 2 subfamily C: 120748109.
* 16alpha-Hydroxydehydroepiandrosterone => 16alpha-Hydroxyandrost-4-ene-3,17-dione. 16alpha-Hydroxyandrost-4-ene-3,17-dione + H+ + NADH <=> 16alpha-Hydroxydehydroepiandrosterone + NAD+ (R04678, EC 1.1.1.145, 5.3.3.1). Catalysed by 3beta-hydroxy-Delta5-steroid dehydrogenase / steroid Delta-isomerase: 120749079.
* Dehydroepiandrosterone => 7alpha-Hydroxydehydroepiandrosterone. Dehydroepiandrosterone + Oxygen + [Reduced NADPH---hemoprotein reductase] <=> 7alpha-Hydroxydehydroepiandrosterone + [Oxidized NADPH---hemoprotein reductase] + H2O (R08961, EC 1.14.14.23). Catalysed by cholesterol 7alpha-monooxygenase: 120754951.
* Aldosterone => 11beta,21-Dihydroxy-3,20-oxo-5beta-pregnan-18-al. 11beta,21-Dihydroxy-3,20-oxo-5beta-pregnan-18-al + NADP+ <=> Aldosterone + NADPH + H+ (R03713, EC 1.3.1.3). Catalysed by 3-oxo-5-beta-steroid 4-dehydrogenase: AKR1D1.
* Cortisone => 17alpha,21-Dihydroxy-5beta-pregnane-3,11,20-trione. 17alpha,21-Dihydroxy-5beta-pregnane-3,11,20-trione + NADP+ <=> Cortisone + NADPH + H+ (R02893, EC 1.3.1.3). Catalysed by 3-oxo-5-beta-steroid 4-dehydrogenase: AKR1D1.
* Tetrahydrocorticosterone => 3alpha,21-Dihydroxy-5beta-pregnane-11,20-dione. Tetrahydrocorticosterone + NADP+ <=> 3alpha,21-Dihydroxy-5beta-pregnane-11,20-dione + NADPH + H+ (R04840, EC 1.1.1.146). Catalysed by corticosteroid 11-beta-dehydrogenase isozyme 1: 120762848, 120762855, 120763414.

Other genes on the map
* DHRS11 (120761400): 17beta-estradiol 17-dehydrogenase / 3beta-hydroxysteroid 3-dehydrogenase [K22970; EC 1.1.1.62, 1.1.1.270]

Modules complete in this genome
* C19/C18-Steroid hormone biosynthesis, pregnenolone => androstenedione => estrone (M00110)
* C19-Steroid hormone biosynthesis, pregnenolone => testosterone => dihydrotestosterone (M00976)
